One subsystem of 2494702.15 (emmamglass/ProbioticsAndWomensHealth), a genome-scale metabolic model of Enterobacter huaxiensis: 3 reactions and 10 genes.
The model file names no subsystems; reactions are grouped by the subsystem or pathway that their identifiers have in BiGG, VMH, KEGG or MetaCyc, so a group may be only a fragment of its pathway.
Gene identifiers with a prefix, such as enx:NI40_015635, appear to be sequence matches in KEGG and can belong to other species.

reaction | equation | compartment | EC | gene rule | PMID
Transketolase, Putative | D-fructose-6-phosphate + Glyceraldehyde3-phosphate <-> D-Xylulose5-phosphate + D-Erythrose4-phosphate | cytosol | 2.2.1.1 | enx:NI40_015635 or kpz:KPNIH27_09495 or eas:Entas_3605 or echg:FY206_17215 or apv:Apar_0129 or eclx:LI66_15885 | -
Sedoheptulose 1,7-Bisphosphate D-Glyceraldehyde-3-Phosphate-Lyase | Glycerone-phosphate + D-Erythrose4-phosphate <-> Sedoheptulose 1,7-bisphosphate | cytosol | 4.1.2.-, 4.1.2.13 | ecan:CWI88_07650 or eau:DI57_16820 or eas:Entas_3602 | -
5-phosphoribulose kinase | ATP + D-Ribulose5-phosphate <-> D-Ribulose 1,5-bisphosphate + ADP + H+ | cytosol | 2.7.1.19 | ecle:ECNIH2_21555 | -

Genes: ecan:CWI88_07650, eau:DI57_16820, eas:Entas_3602, enx:NI40_015635, kpz:KPNIH27_09495, eas:Entas_3605, echg:FY206_17215, apv:Apar_0129, eclx:LI66_15885, ecle:ECNIH2_21555

Subsystem: Carbon fixation in photosynthetic organisms